Organism: Magnolia biondii
Source: MapMan bin assignment (PLAZA 5.0)

Genes assigned to this bin (1):
- MBI14_g30702_MAGBIO

MapMan bin: Coenzyme metabolism > tetrapyrrol biosynthesis > 5-aminolevulinic acid formation > glutamyl-tRNA reductase regulation > regulatory factor (GluTRBP)
Identifier: 7.12.1.3.2
Parent bin: Coenzyme metabolism > tetrapyrrol biosynthesis > 5-aminolevulinic acid formation > glutamyl-tRNA reductase regulation
